# Bacterial secretion system - Methylobacterium terrae
KEGG pathway mtea03070
Organism: Methylobacterium terrae (Prokaryotes > Bacteria > Alphaproteobacteria > Methylobacterium)
The steps and any description are KEGG's general ones. This genome's genes are matched to them by orthology.
Class: Environmental Information Processing > Membrane transport

Gram-negative bacteria secrete a wide range of proteins whose functions include biogenesis of organelles, such as pilli and flagella, nutrient acquisition, virulence, and efflux of drugs and other toxins. Six distinct secretion systems have been shown to mediate protein export through the inner and outer membranes of Gram-negative bacteria. These pathways are highly conserved throughout the Gram-negative bacterial species. In Gram-positive bacteria, secreted proteins are commonly translocated across the single membrane by the Sec pathway or the two-arginine (Tat) pathway.

Genes
  DK419_24180: transporter [K12340]
  DK419_26285: channel protein TolC [K12340]
  DK419_11030: HlyD family type I secretion periplasmic adaptor subunit [K11003]
  DK419_15055: HlyD family type I secretion periplasmic adaptor subunit [K11003]
  DK419_11035: peptidase C39 [K11004]
  DK419_15060: type I secretion system permease/ATPase [K11004]
  gspD (DK419_21460): type II secretion system protein GspD [K02453]
  DK419_21435: secretion system protein [K02455]
  gspG (DK419_21465): type II secretion system protein GspG [K02456]
  DK419_21480: general secretion pathway protein GspH [K02457]
  DK419_21485: general secretion pathway protein [K02458]
  DK419_21490: general secretion pathway protein GspJ [K02459]
  DK419_21495: general secretion pathway protein GspK [K02460]
  DK419_21445: hypothetical protein [K02461]
  DK419_21440: general secretion pathway protein GspE [K02454; EC 7.4.2.8]
  secD (DK419_17195): protein translocase subunit SecD [K12257]
  secF (DK419_17190): protein translocase subunit SecF [K03074]
  DK419_19120: preprotein translocase subunit SecE [K03073]
  DK419_04660: preprotein translocase subunit SecG [K03075]
  DK419_18950: preprotein translocase subunit SecY [K03076]
  yajC (DK419_17200): preprotein translocase subunit YajC [K03210]
  DK419_05680: membrane protein insertase YidC [K03217]
  DK419_21540: preprotein translocase subunit SecA [K03070; EC 7.4.2.8]
  DK419_17715: signal recognition particle-docking protein FtsY [K03110]
  DK419_20290: protein-export chaperone SecB [K03071]
  DK419_23445: signal recognition particle protein [K03106; EC 3.6.5.4]
  DK419_17255: twin-arginine translocase TatA/TatE family subunit [K03116]
  tatB (DK419_17260): twin-arginine translocase subunit TatB [K03117]
  tatC (DK419_17265): twin-arginine translocase subunit TatC [K03118]
  DK419_02560: type VI secretion system tip protein VgrG [K11904]
  DK419_15995: type VI secretion system tip protein VgrG [K11904]
  DK419_24005: type VI secretion system tip protein VgrG [K11904]
  DK419_24245: hypothetical protein [K11904]
